Organism: Fusobacterium hominis. Proteins placed by automatic annotation (unreviewed entries).

Sub-pathway: 5-phospho-alpha-D-ribose 1-diphosphate from D-ribose 5-phosphate (route I)
Step 1 of 1: ribose-phosphate diphosphokinase (EC 2.7.6.1). Genes: prs (H9Q81_00060, A0A7G9GWU0)
  D-ribose 5-phosphate + ATP = 5-phospho-alpha-D-ribose 1-diphosphate + AMP + H(+) [RHEA:15609]

Not placed at a step:
Member: phosphopentomutase (EC 5.4.2.7). Genes: deoB (H9Q81_00105, A0A7G9GWU9)
  alpha-D-ribose 1-phosphate = D-ribose 5-phosphate [RHEA:18793]
  2-deoxy-alpha-D-ribose 1-phosphate = 2-deoxy-D-ribose 5-phosphate [RHEA:27658]

Pathway: 5-phospho-alpha-D-ribose 1-diphosphate biosynthesis (metabolic intermediate biosynthesis) in Fusobacterium hominis.
